Organism: Punica granatum
Source: MapMan bin assignment (PLAZA 5.0)

Genes assigned to this bin (1):
- PGR083G0394

MapMan bin: RNA processing > pre-mRNA splicing > spliceosome-associated non-snRNP MOS4-associated complex (MAC) > core components > component MOS4
Identifier: 16.2.5.1.1
Parent bin: RNA processing > pre-mRNA splicing > spliceosome-associated non-snRNP MOS4-associated complex (MAC) > core components
